DNA damage response > nucleotide excision repair (NER) > DNA repair endonuclease (XPG)
Micromonas commoda, MapMan bin assignment (PLAZA 5.0)

Identifier: 14.6.5
Parent bin: DNA damage response > nucleotide excision repair (NER)

Genes assigned to this bin (1):
- MCO01G030
